NAD(+) biosynthesis in Corynebacterium riegelii

Class: Cofactor biosynthesis. Proteins placed by automatic annotation (unreviewed entries).

Sub-pathway: nicotinate D-ribonucleotide from nicotinate
Step 1 of 1: nicotinate phosphoribosyltransferase (EC 6.3.4.21). Genes: AK829_00125 (A0A0K1R8X4)
  5-phospho-alpha-D-ribose 1-diphosphate + nicotinate + ATP + H2O = nicotinate beta-D-ribonucleotide + ADP + phosphate + diphosphate [RHEA:36163]

Sub-pathway: quinolinate from iminoaspartate
Step 1 of 1: quinolinate synthase (EC 2.5.1.72). Genes: nadA (AK829_04385, A0A0K1RBF4)
  iminosuccinate + dihydroxyacetone phosphate = quinolinate + phosphate + 2 H2O + H(+) [RHEA:25888]

Sub-pathway: nicotinate D-ribonucleotide from quinolinate
Step 1 of 1: nicotinate-nucleotide diphosphorylase (carboxylating) (EC 2.4.2.19). Genes: AK829_04390 (A0A0K1RAT1)
  nicotinate beta-D-ribonucleotide + CO2 + diphosphate = quinolinate + 5-phospho-alpha-D-ribose 1-diphosphate + 2 H(+) [RHEA:12733]

Sub-pathway: deamido-NAD(+) from nicotinate D-ribonucleotide
Step 1 of 1: nicotinate-nucleotide adenylyltransferase (EC 2.7.7.18). Genes: nadD (AK829_00480, A0A0K1REY9)
  nicotinate beta-D-ribonucleotide + ATP + H(+) = deamido-NAD(+) + diphosphate [RHEA:22860]

Sub-pathway: NAD(+) from deamido-NAD(+) (ammonia route)
Step 1 of 1: NAD(+) synthase (EC 6.3.1.5). Genes: nadE (AK829_00070, A0A0K1R8U8)
  deamido-NAD(+) + NH4(+) + ATP = AMP + diphosphate + NAD(+) + H(+) [RHEA:21188]
